A KEGG organism pathway
Organism: Pongo abelii (Sumatran orangutan) (Eukaryotes > Animals > Mammals > Primates)
Projected from a reference pathway through KEGG orthologs, so not all of it need apply to this organism.

Genes:
  GET3 (100446918): ATPase ASNA1 [K01551; EC 7.3.2.7, 7.3.-.-]
  SRP14 (100172315): signal recognition particle subunit SRP14 [K03104]
  SRP19 (100172362): signal recognition particle subunit SRP19 [K03105]
  129051686: signal recognition particle subunit SRP19 [K03105]
  SRP54 (100173929): signal recognition particle 54 kDa protein [K03106; EC 3.6.5.4]
  SRP68 (100458379): signal recognition particle subunit SRP68 [K03107]
  SRP72 (100453549): signal recognition particle subunit SRP72 [K03108]
  SRP9 (100438779): signal recognition particle subunit SRP9 [K03109]
  OXA1L (100174249): YidC/Oxa1 family membrane protein insertase [K03217]
  SEC61G (100459650): protein transport protein Sec61 subunit gamma [K07342]
  SEC61B (100190850): protein transport protein Sec61 subunit beta [K09481]
  HSPA5 (100173944): 78 kDa glucose-regulated protein precursor [K09490; EC 5.6.1.10]
  100453391: LOW QUALITY PROTEIN: endoplasmic reticulum chaperone BiP-like [K09490; EC 5.6.1.10]
  SEC63 (100173604): translocation protein SEC63 [K09540]
  IMMP1L (100440000): mitochondrial inner membrane protease subunit 1 [K09647; EC 3.4.21.-]
  IMMP2L (100433906): mitochondrial inner membrane protease subunit 2 isoform X1 [K09648; EC 3.4.21.-]
  SEC61A1 (100173741): protein transport protein Sec61 subunit alpha isoform 1 [K10956]
  SEC61A2 (100174115): protein transport protein Sec61 subunit alpha isoform 2 [K10956]
  SRPRB (100445927): signal recognition particle receptor subunit beta [K12272]
  SEC62 (100174729): translocation protein SEC62 [K12275]
  SPCS1 (100174219): signal peptidase complex subunit 1 [K12946; EC 3.4.-.-]
  SPCS2 (100172541): signal peptidase complex subunit 2 [K12947; EC 3.4.-.-]
  100438987: signal peptidase complex subunit 3 [K12948; EC 3.4.-.-]
  SPCS3 (100938852): signal peptidase complex subunit 3 [K12948; EC 3.4.-.-]
  SEC11C (100174381): signal peptidase complex catalytic subunit SEC11C [K13280; EC 3.4.21.89]
  SEC11A (100174516): signal peptidase complex catalytic subunit SEC11A [K13280; EC 3.4.21.89]
  100444125: LOW QUALITY PROTEIN: putative signal peptidase complex catalytic subunit SEC11B [K13280; EC 3.4.21.89]
  SRPRA (100172684): signal recognition particle receptor subunit alpha [K13431]
  SGTA (100455607): small glutamine-rich tetratricopeptide repeat-containing protein alpha [K16365]
  GET1 (100173514): guided entry of tail-anchored proteins factor 1 [K22384]
  GET4 (100443514): Golgi to ER traffic protein 4 homolog isoform X2 [K23387]
  UBL4A (100173917): ubiquitin-like protein 4A [K23388]
  UBL4B (100460991): ubiquitin-like protein 4B [K23388]
  BAG6 (100450096): large proline-rich protein BAG6 [K23390]
  TMEM208 (100439663): SRP-independent targeting protein 2 [K27164]

Name of this pathway: Protein export - Pongo abelii (Sumatran orangutan)
KEGG pathway pon03060
Class: Genetic Information Processing > Folding, sorting and degradation
